Protein homeostasis > ubiquitin-proteasome system > ubiquitin-fold protein deconjugation > RUB deconjugation > deneddylase activities > deneddylase (DEN1)
Helianthus annuus, MapMan bin assignment (PLAZA 5.0)

Identifier: 19.2.3.3.2.3
Parent bin: Protein homeostasis > ubiquitin-proteasome system > ubiquitin-fold protein deconjugation > RUB deconjugation > deneddylase activities

Genes assigned to this bin (1):
- HanXRQChr02g0051371
